# Protein modification > lipidation > glycophosphatidylinositol (GPI) anchor addition > GPI pre-assembly > GPI N-acetylglucosamine transferase complex

Organism: Manihot esculenta
Source: MapMan bin assignment (MapMan store resource 540)

Protein modification > lipidation > glycophosphatidylinositol (GPI) anchor addition > GPI pre-assembly > GPI N-acetylglucosamine transferase complex > component PIG-A (1):
LOC110613633

Protein modification > lipidation > glycophosphatidylinositol (GPI) anchor addition > GPI pre-assembly > GPI N-acetylglucosamine transferase complex > component PIG-C (1):
LOC110604310

Protein modification > lipidation > glycophosphatidylinositol (GPI) anchor addition > GPI pre-assembly > GPI N-acetylglucosamine transferase complex > component PIG-H (1):
- LOC110611988 (uncharacterized LOC110611988)

Protein modification > lipidation > glycophosphatidylinositol (GPI) anchor addition > GPI pre-assembly > GPI N-acetylglucosamine transferase complex > component PIG-P (1):
LOC110607595

Protein modification > lipidation > glycophosphatidylinositol (GPI) anchor addition > GPI pre-assembly > GPI N-acetylglucosamine transferase complex > component PIG-Q (1):
LOC110622916

Protein modification > lipidation > glycophosphatidylinositol (GPI) anchor addition > GPI pre-assembly > GPI N-acetylglucosamine transferase complex > component PIG-Y (1):
- manes.06g162100

Identifier: 18.3.4.1.1
Parent bin: Protein modification > lipidation > glycophosphatidylinositol (GPI) anchor addition > GPI pre-assembly
Child terms with annotated genes: Protein modification > lipidation > glycophosphatidylinositol (GPI) anchor addition > GPI pre-assembly > GPI N-acetylglucosamine transferase complex > component PIG-A (1); Protein modification > lipidation > glycophosphatidylinositol (GPI) anchor addition > GPI pre-assembly > GPI N-acetylglucosamine transferase complex > component PIG-C (1); Protein modification > lipidation > glycophosphatidylinositol (GPI) anchor addition > GPI pre-assembly > GPI N-acetylglucosamine transferase complex > component PIG-H (1); Protein modification > lipidation > glycophosphatidylinositol (GPI) anchor addition > GPI pre-assembly > GPI N-acetylglucosamine transferase complex > component PIG-P (1); Protein modification > lipidation > glycophosphatidylinositol (GPI) anchor addition > GPI pre-assembly > GPI N-acetylglucosamine transferase complex > component PIG-Q (1); Protein modification > lipidation > glycophosphatidylinositol (GPI) anchor addition > GPI pre-assembly > GPI N-acetylglucosamine transferase complex > component PIG-Y (1)
